One subsystem of Model Exported from COBRA Toolbox (Chao-NNU/Pan-genome-sacle-metabolic-model-of-Aspergillus), a genome-scale metabolic model of Aspergillus ustus: 265 reactions and 2 genes.
The model file names no subsystems; reactions are grouped by the subsystem or pathway that their identifiers have in BiGG, VMH, KEGG or MetaCyc, so a group may be only a fragment of its pathway.

1. artificial
   0.026 cardiolipin 1 g (monounsaturated) [mitochondrion] + 0.0145 phosphatidate 1 g (monounsaturated) [cytosol] + 0.3946 Phosphocholine 1 g (monounsaturated) [cytosol] + 0.3372 phosphatidylethanolamine 1 g (monounsaturated) [cytosol] + 0.0425 phosphoserine 1 g (monounsaturated) [cytosol] + 0.1853 1-phosphatidyl-1D-myo-inositol 1 gram (monounsaturated) [cytosol] => phospholipid 1 g [cytosol]

2. ash 1 g export
   ash 1 g [extracellular] => ash 1 g [cytosol]

3. hydrogencarbonate transport
   hydrogencarbonate [nucleus] <=> hydrogencarbonate [cytosol]

4. (9Z)-hexadecenoate export
   (9Z)-hexadecenoate [cytosol] <=> (9Z)-hexadecenoate [extracellular]

5. (9Z)-octadecenoate export
   (9Z)-oleate [cytosol] <=> (9Z)-oleate [extracellular]

6. hexadecanoate export
   palmitate [cytosol] <=> palmitate [extracellular]

7. octadecanoate export
   stearate [cytosol] <=> stearate [extracellular]

8. tetradecanoate export
   tetradecanoate [cytosol] <=> tetradecanoate [extracellular]

9. dethiobiotin(1-) transport
   dethiobiotin(1-) [cytosol] <=> dethiobiotin(1-) [mitochondrion]

10. 5'-deoxyadenosine transport
   5'-deoxyadenosine [cytosol] <=> 5'-deoxyadenosine [mitochondrion]

11. S-adenosyl-4-methylthio-2-oxobutanoate export
   S-adenosyl-4-methylthio-2-oxobutanoate [cytosol] <=> S-adenosyl-4-methylthio-2-oxobutanoate [extracellular]

12. 9xi-episteroll transport
   9xi-episterol [cytosol] <=> 9xi-episterol [endoplasmic reticulum]

13. lanosterol transport
   lanosterol [cytosol] <=> lanosterol [endoplasmic reticulum]

14. fecosterol transport
   fecosterol [cytosol] <=> fecosterol [endoplasmic reticulum]

15. ferricytochrome c transport
   ferricytochrome c [cytosol] <=> ferricytochrome c [mitochondrion]

16. L-lactate dehydrogenase (cytochrome) (1.1.2.3)
   2 ferricytochrome c [mitochondrion] + (S)-lactate [cytosol] => 2 ferrocytochrome c [mitochondrion] + 2 H+ [cytosol] + pyruvate [cytosol]
   Genes: KIA75820.1

17. ferrocytochrome c transport
   ferrocytochrome c [cytosol] <=> ferrocytochrome c [mitochondrion]

18. Pyruvate transport
   H+ [cytosol] + pyruvate [cytosol] <=> H+ [mitochondrion] + pyruvate [mitochondrion]

19. Pyruvate export
   H+ [cytosol] + pyruvate [cytosol] <=> H+ [extracellular] + pyruvate [extracellular]

20. oxaloacetate(2-) transport
   oxaloacetate(2-) [cytosol] <=> oxaloacetate(2-) [peroxisome]

21. 10-formyltetrahydrofolate(2-) transport
   10-formyltetrahydrofolate(2-) [mitochondrion] <=> 10-formyltetrahydrofolate(2-) [cytosol]

22. 2-Oxobutanoate export
   2-oxobutanoate [cytosol] <=> 2-oxobutanoate [extracellular]

23. 2-Oxobutanoate transport_1_1_1_1_1_1_1_1_1_1_1_1_1_1_1_0_0_0_0_0
   2-oxobutanoate [cytosol] <=> 2-oxobutanoate [mitochondrion]

24. 2-oxoadipate(2-) transport
   2-oxoadipate(2-) [mitochondrion] => 2-oxoadipate(2-) [cytosol]

25. 2-oxoglutarate(2-)/2-oxoadipate(2-) transport
   2-oxoadipate(2-) [mitochondrion] + 2-oxoglutarate [cytosol] <=> 2-oxoadipate(2-) [cytosol] + 2-oxoglutarate [mitochondrion]

26. 2-oxoglutarate(2-)/(S)-malate(2-) transport
   2-oxoglutarate [cytosol] + (S)-malate [mitochondrion] <=> 2-oxoglutarate [mitochondrion] + (S)-malate [cytosol]

27. (S)-malate(2-)/citrate(3-) transport
   citrate(3-) [cytosol] + (S)-malate [mitochondrion] <=> citrate(3-) [mitochondrion] + (S)-malate [cytosol]

28. 2-oxoglutarate(2-) transport
   2-oxoglutarate [cytosol] + citrate(3-) [mitochondrion] => 2-oxoglutarate [mitochondrion] + citrate(3-) [cytosol]

29. (S)-malate(2-) transport
   (S)-malate [cytosol] + succinate(2-) [mitochondrion] <=> (S)-malate [mitochondrion] + succinate(2-) [cytosol]

30. succinate(2-) export
   2 H+ [extracellular] + succinate(2-) [extracellular] <=> 2 H+ [cytosol] + succinate(2-) [cytosol]

31. succinate(2-) transport
   phosphate [mitochondrion] + succinate(2-) [cytosol] => phosphate [cytosol] + succinate(2-) [mitochondrion]

32. (S)-malate(2-) transport
   (S)-malate [cytosol] + phosphate [mitochondrion] => (S)-malate [mitochondrion] + phosphate [cytosol]

33. 3.4-dihydroxybenzoate transport_1_1_1_1_1_1_1_1_1_1_0_0_0_0_0_0_0_0_0_0_0_0_0_0_0
   3,4-dihydroxybenzoate [cytosol] <=> 3,4-dihydroxybenzoate [mitochondrion]

34. 3-Carboxy-3-hydroxy-4-methylpentanoate transport
   3-carboxy-3-hydroxy-4-methylpentanoate [cytosol] + H+ [cytosol] <=> 3-Carboxy-3-hydroxy-4-methylpentanoate [mitochondrion] + H+ [mitochondrion]

35. (S)-3-methyl-2-oxopentanoate export_1_1_1_1_1_0_0_0_0_0_0_0_0_0_0_0_0_0_0_0_0_0_0_0_0
   (S)-3-methyl-2-oxopentanoate [extracellular] <=> (S)-3-methyl-2-oxopentanoate [cytosol]

36. (S)-3-methyl-2-oxopentanoate transport_1_1_1_1_1_1_1_1_1_1_0_0_0_0_0_1_1_1_1_1_0_0_0_0_0
   (S)-3-methyl-2-oxopentanoate [cytosol] <=> (S)-3-methyl-2-oxopentanoate [mitochondrion]

37. 4-Methyl-2-oxopentanoate transport_1_1_1_1_1_1_1_1_1_1_0_0_0_0_0_0_0_0_0_0_0_0_0_0_0
   4-methyl-2-oxopentanoate [cytosol] <=> 4-methyl-2-oxopentanoate [mitochondrion]

38. 5-amino-4-oxopentanoate transport
   5-amino-4-oxopentanoate [cytosol] <=> 5-amino-4-oxopentanoate [mitochondrion]

39. Acetaldehyde transport
   acetaldehyde [mitochondrion] <=> acetaldehyde [cytosol]

40. Acetaldehyde export
   acetaldehyde [cytosol] <=> acetaldehyde [extracellular]

41. N-Acetyl-D-glucosamine export
   N-acetyl-D-glucosamine [extracellular] <=> N-acetyl-D-glucosamine [cytosol]

42. Acetate export
   acetate [cytosol] <=> acetate [extracellular]

43. Adenine export
   adenine [extracellular] + H+ [extracellular] <=> adenine [cytosol] + H+ [cytosol]

44. S-adenosyl-L-homocysteine zwitterion transport
   S-adenosyl-L-homocysteine zwitterion [cytosol] <=> S-adenosyl-L-homocysteine zwitterion [mitochondrion]

45. L-alanine zwitterion transport_1_1_1_1_1_1_1_1_1_1_0_0_0_0_0_0_0_0_0_0_0_0_0_0_0
   L-alanine zwitterion [mitochondrion] => L-alanine zwitterion [cytosol]

46. L-alanine zwitterion export
   L-alanine zwitterion [extracellular] + H+ [extracellular] <=> L-alanine zwitterion [cytosol] + H+ [cytosol]

47. S-adenosyl-L-methionine zwitterion transport
   S-adenosyl-L-methionine zwitterion [cytosol] <=> S-adenosyl-L-methionine zwitterion [mitochondrion]

48. butyrate export
   butyrate [cytosol] + H+ [cytosol] <=> butyrate [extracellular] + H+ [extracellular]

49. CMP(2-) export
   CMP(2-) [extracellular] + H+ [extracellular] <=> CMP(2-) [cytosol] + H+ [cytosol]

50. carbon dioxide export
   CO2 [extracellular] <=> CO2 [cytosol]

51. carbon dioxide transport
   CO2 [cytosol] <=> CO2 [mitochondrion]

52. carbon dioxide transport
   CO2 [nucleus] <=> CO2 [cytosol]

53. carbon dioxide transport
   CO2 [cytosol] <=> CO2 [endoplasmic reticulum]

54. CMP(2-) transport
   CMP(2-) [mitochondrion] + CTP(4-) [cytosol] + 2 H+ [cytosol] => CMP(2-) [cytosol] + CTP(4-) [mitochondrion] + 2 H+ [mitochondrion]

55. (R)-lactate export
   H+ [extracellular] + (R)-lactate [extracellular] <=> H+ [cytosol] + (R)-lactate [cytosol]

56. ethanolaminium(1+) export
   ethanolaminium(1+) [cytosol] <=> ethanolaminium(1+) [extracellular]

57. ethylene glycol export
   ethylene glycol [extracellular] <=> ethylene glycol [cytosol]

58. ethanol transport
   ethanol [cytosol] <=> ethanol [mitochondrion]

59. iron(2+) export
   iron(2+) [extracellular] + 2 H+ [extracellular] <=> iron(2+) [cytosol] + 2 H+ [cytosol]

60. Formate transport
   formate [mitochondrion] <=> formate [cytosol]

61. Formate transport
   formate [cytosol] <=> formate [endoplasmic reticulum]

62. Formate export_1_1_1_0_0_1_1_1_0_0_1_1_1_0_0_1_1_1_0_0_1_1_1_0_0
   formate [extracellular] <=> formate [cytosol]

63. 2-trans.6-trans-farnesyl diphosphate(3-) transport
   2-trans,6-trans-farnesyl diphosphate(3-) [cytosol] <=> 2-trans,6-trans-farnesyl diphosphate(3-) [mitochondrion]

64. D-Fructose export
   D-fructose [extracellular] <=> D-fructose [cytosol]

65. D-Fructose export
   D-fructose [extracellular] + H+ [extracellular] <=> D-fructose [cytosol] + H+ [cytosol]

66. fumarate(2-) export
   fumarate(2-) [extracellular] + 2 H+ [extracellular] <=> fumarate(2-) [cytosol] + 2 H+ [cytosol]

67. sn-Glycero-3-phosphocholine export
   sn-glycero-3-phosphocholine [extracellular] <=> sn-glycero-3-phosphocholine [cytosol]

68. D-glucose export
   alpha-D-glucose [extracellular] <=> alpha-D-glucose [cytosol]

69. Glyoxylate export
   glyoxylate [cytosol] + H+ [cytosol] <=> glyoxylate [extracellular] + H+ [extracellular]

70. sn-glycerol 3-phosphate(2-) transport
   sn-glycerol 3-phosphate(2-) [cytosol] => sn-glycerol 3-phosphate(2-) [mitochondrion]

71. Glycerol export
   glycerol [cytosol] <=> glycerol [extracellular]

72. water export
   H2O [extracellular] <=> H2O [cytosol]

73. water transport
   H2O [cytosol] <=> H2O [mitochondrion]

74. water transport
   H2O [nucleus] <=> H2O [cytosol]

75. water transport
   H2O [cytosol] <=> H2O [endoplasmic reticulum]

76. Hydrogen sulfide transport
   hydrogen sulfide [cytosol] <=> hydrogen sulfide [mitochondrion]

77. (2R)-homocitrate(3-) transport
   (2R)-homocitrate(3-) [cytosol] => (2R)-homocitrate(3-) [mitochondrion]

78. hexanoate export
   H+ [cytosol] + hexanoate [cytosol] <=> H+ [extracellular] + hexanoate [extracellular]

79. isopentenyl diphosphate(3-) transport
   isopentenyl diphosphate [cytosol] <=> isopentenyl diphosphate [mitochondrion]

80. D-Mannose export
   D-mannose [extracellular] <=> D-mannose [cytosol]

81. D-Mannose export
   H+ [extracellular] + D-mannose [extracellular] <=> H+ [cytosol] + D-mannose [cytosol]

82. Methanol export_1_1_1_1_1_1_1_1_1_1_1_1_1_1_1_1_1_1_1_1_0_0_0_0_0
   methanol [extracellular] <=> methanol [cytosol]

83. Ammonium export
   ammonium [extracellular] <=> ammonium [cytosol]

84. Ammonium transport
   ammonium [cytosol] <=> ammonium [mitochondrion]

85. dioxygen export
   dioxygen [extracellular] <=> dioxygen [cytosol]

86. dioxygen transport
   dioxygen [cytosol] <=> dioxygen [mitochondrion]

87. dioxygen transport
   dioxygen [cytosol] <=> dioxygen [endoplasmic reticulum]

88. methylsterol monooxygenase (1.14.18.9)
   4alpha-hydroxymethyl-5alpha-cholesta-8,24-dien-3beta-ol [endoplasmic reticulum] + 2 ferrocytochrome b5 [cytosol] + 2 H+ [endoplasmic reticulum] + dioxygen [endoplasmic reticulum] => 4alpha-formyl-5alpha-cholesta-8,24-dien-3beta-ol [endoplasmic reticulum] + 2 ferricytochrome b5 [cytosol] + 2 H2O [endoplasmic reticulum]
   Genes: KIA75554.1

89. methylsterol monooxygenase (1.14.18.9)
   4alpha-formyl-5alpha-cholesta-8,24-dien-3beta-ol [endoplasmic reticulum] + 2 ferrocytochrome b5 [cytosol] + H+ [endoplasmic reticulum] + dioxygen [endoplasmic reticulum] => 2 ferricytochrome b5 [cytosol] + H2O [endoplasmic reticulum] + 4alpha-carboxy-5alpha-cholesta-8,24-dien-3beta-ol [endoplasmic reticulum]
   Genes: KIA75554.1

90. methylsterol monooxygenase (1.14.18.9)
   4alpha-methylzymosterol [endoplasmic reticulum] + 2 ferrocytochrome b5 [cytosol] + 2 H+ [endoplasmic reticulum] + dioxygen [endoplasmic reticulum] => 4alpha-hydroxymethyl-5alpha-cholesta-8,24-dien-3beta-ol [endoplasmic reticulum] + 2 ferricytochrome b5 [cytosol] + H2O [endoplasmic reticulum]
   Genes: KIA75554.1

91. methylsterol monooxygenase (1.14.18.9)
   14-demethyllanosterol [endoplasmic reticulum] + 2 ferrocytochrome b5 [cytosol] + 2 H+ [endoplasmic reticulum] + dioxygen [endoplasmic reticulum] => 4alpha-hydroxymethyl-4beta-methyl-5alpha-cholesta-8,24-dien-3beta-ol [endoplasmic reticulum] + 2 ferricytochrome b5 [cytosol] + H2O [endoplasmic reticulum]
   Genes: KIA75554.1

92. methylsterol monooxygenase (1.14.18.9)
   4alpha-hydroxymethyl-4beta-methyl-5alpha-cholesta-8,24-dien-3beta-ol [endoplasmic reticulum] + 2 ferrocytochrome b5 [cytosol] + 2 H+ [endoplasmic reticulum] + dioxygen [endoplasmic reticulum] => 4alpha-formyl-4beta-methyl-5alpha-cholesta-8,24-dien-3beta-ol [endoplasmic reticulum] + 2 ferricytochrome b5 [cytosol] + 2 H2O [endoplasmic reticulum]
   Genes: KIA75554.1

93. methylsterol monooxygenase (1.14.18.9)
   4alpha-formyl-4beta-methyl-5alpha-cholesta-8,24-dien-3beta-ol [endoplasmic reticulum] + 2 ferrocytochrome b5 [cytosol] + H+ [endoplasmic reticulum] + dioxygen [endoplasmic reticulum] => 4beta-methylzymosterol-4alpha-carboxylate [endoplasmic reticulum] + 2 ferricytochrome b5 [cytosol] + H2O [endoplasmic reticulum]
   Genes: KIA75554.1

94. L-ornithinium(1+) transport
   H+ [cytosol] + L-ornithinium(1+) [mitochondrion] <=> H+ [mitochondrion] + L-ornithinium(1+) [cytosol]

95. adenosine 3'.5'-bismonophosphate(4-) export
   adenosine 3',5'-bismonophosphate(4-) [extracellular] <=> adenosine 3',5'-bismonophosphate(4-) [cytosol]

96. adenosine 3'.5'-bismonophosphate(4-) transport_1_1_1_0_0_1_1_1_0_0_1_1_1_0_0_1_1_1_0_0_1_1_1_0_0
   adenosine 3',5'-bismonophosphate(4-) [cytosol] <=> adenosine 3',5'-bismonophosphate(4-) [mitochondrion]

97. phosphatidate(2-) transport
   phosphatidate [cytosol] <=> phosphatidate [mitochondrion]

98. phosphatidylethanolamine zwitterion transport
   phosphatidylethanolamine zwitterion [cytosol] <=> phosphatidylethanolamine zwitterion [mitochondrion]

99. hydrogenphosphate export
   H+ [extracellular] + phosphate [extracellular] <=> H+ [cytosol] + phosphate [cytosol]

100. hydrogenphosphate transport
   H+ [cytosol] + phosphate [cytosol] <=> H+ [mitochondrion] + phosphate [mitochondrion]

101. propionate export
   H+ [extracellular] + propionate [cytosol] <=> H+ [cytosol] + propionate [extracellular]

102. propionate export
   propionate [cytosol] <=> propionate [extracellular]

103. propionate transport
   H+ [cytosol] + propionate [cytosol] <=> H+ [mitochondrion] + propionate [mitochondrion]

104. propionate transport
   propionate [cytosol] <=> propionate [mitochondrion]

105. protoporphyrinogen(2-) transport
   protoporphyrinogen(2-) [cytosol] <=> protoporphyrinogen(2-) [mitochondrion]

106. 3-sn-phosphatidyl-L-serine(1-) transport
   H+ [cytosol] + 3-sn-phosphatidyl-L-serine(1-) [cytosol] <=> H+ [mitochondrion] + 3-sn-phosphatidyl-L-serine(1-) [mitochondrion]

107. D-ribitol export
   D-ribitol [extracellular] <=> D-ribitol [cytosol]

108. D-ribitol export
   H+ [extracellular] + D-ribitol [extracellular] <=> H+ [cytosol] + D-ribitol [cytosol]

109. NADP(3-) transport
   NADP(3-) [cytosol] <=> NADP(3-) [endoplasmic reticulum]

110. NADPH(4-) transport
   NADPH(4-) [cytosol] <=> NADPH(4-) [endoplasmic reticulum]

111. D-sorbitol export
   D-sorbitol [extracellular] <=> D-sorbitol [cytosol]

112. D-sorbitol export
   H+ [extracellular] + D-sorbitol [extracellular] <=> H+ [cytosol] + D-sorbitol [cytosol]

113. Sulfate export
   sulfate [extracellular] <=> sulfate [cytosol]

114. L-sorbopyranose export
   L-sorbopyranose [extracellular] <=> L-sorbopyranose [cytosol]

115. L-sorbopyranose export
   H+ [extracellular] + L-sorbopyranose [extracellular] <=> H+ [cytosol] + L-sorbopyranose [cytosol]

116. hydrogen export
   H+ [cytosol] <=> H+ [extracellular]

117. hydrogen transport
   H+ [nucleus] <=> H+ [cytosol]

118. hydrogen transport
   H+ [cytosol] <=> H+ [endoplasmic reticulum]

119. (6S)-5.6.7.8-tetrahydrofolate(2-) transport
   (6S)-5,6,7,8-tetrahydrofolate [cytosol] <=> (6S)-5,6,7,8-tetrahydrofolate [mitochondrion]

120. alpha.alpha-trehalose export
   H+ [extracellular] + alpha,alpha-trehalose [extracellular] <=> H+ [cytosol] + alpha,alpha-trehalose [cytosol]

121. alpha.alpha-trehalose export
   alpha,alpha-trehalose [extracellular] <=> alpha,alpha-trehalose [cytosol]

122. zymosterol transport
   zymosterol [endoplasmic reticulum] <=> zymosterol [cytosol]

123. zymosterol export
   zymosterol [extracellular] <=> zymosterol [cytosol]

124. diphosphate(3-) export
   diphosphate(3-) [cytosol] => diphosphate(3-) [extracellular]

125. ergosta-5.7.22.24(28)-tetraen-3beta-ol transport
   ergosta-5,7,22,24(28)-tetraen-3beta-ol [cytosol] => ergosta-5,7,22,24(28)-tetraen-3beta-ol [endoplasmic reticulum]

126. L-carnitine/O-acetyl-L-carnitine transport
   O-acetyl-L-carnitine [peroxisome] + L-carnitine [mitochondrion] <=> O-acetyl-L-carnitine [mitochondrion] + L-carnitine [peroxisome]

127. L-carnitine/O-acetyl-L-carnitine transport
   O-acetyl-L-carnitine [cytosol] + L-carnitine [mitochondrion] <=> O-acetyl-L-carnitine [mitochondrion] + L-carnitine [cytosol]

128. L-carnitine/O-acetyl-L-carnitine transport
   O-acetyl-L-carnitine [peroxisome] + L-carnitine [cytosol] <=> O-acetyl-L-carnitine [cytosol] + L-carnitine [peroxisome]

129. decanoate export
   decanoate [cytosol] <=> decanoate [extracellular]

130. dodecanoate export
   dodecanoate [cytosol] <=> dodecanoate [extracellular]

131. Lycopene export
   lycopene [cytosol] <=> lycopene [extracellular]

132. octan-1-ol export
   octan-1-ol [cytosol] <=> octan-1-ol [extracellular]

133. tetrahydropteroyl di-L-glutamate export_1_1_1_0_0_1_1_1_0_0_1_1_1_0_0_1_1_1_0_0_1_1_1_0_0
   tetrahydropteroyl di-L-glutamate [cytosol] <=> tetrahydropteroyl di-L-glutamate [extracellular]

134. 2.5-furandimethanol export
   2,5-furandimethanol [cytosol] <=> 2,5-furandimethanol [extracellular]

135. putrescine export
   putrescine [cytosol] <=> putrescine [extracellular]

136. Fatty acid transport_1_1_0_0_0_1_1_0_0_0_1_1_0_0_0_1_1_0_0_0_1_1_0_0_0
   fatty acid [cytosol] <=> fatty acid [mitochondrion]

137. acyl-CoA transport_1_1_1_0_0_1_1_1_0_0_1_1_1_0_0_1_1_1_0_0_1_1_1_0_0
   acyl-CoA [cytosol] <=> acyl-CoA [mitochondrion]

138. meso-butane-2.3-diol export
   meso-butane-2,3-diol [cytosol] <=> meso-butane-2,3-diol [extracellular]

139. salicyl alcohol export
   salicyl alcohol [extracellular] <=> salicyl alcohol [cytosol]

140. 2-Methylbutanal export
   2-Methylbutanal [cytosol] <=> 2-methylbutanal [extracellular]

141. 2-methylbutan-1-ol export
   2-methylbutan-1-ol [cytosol] <=> 2-methylbutan-1-ol [extracellular]

142. 2-methylpropanal export
   2-methylpropanal [cytosol] <=> 2-methylpropanal [extracellular]

143. 3-methylthiopropanal export
   3-methylthiopropanal [cytosol] <=> 3-methylthiopropanal [extracellular]

144. 4-ammoniobutanal export
   4-ammoniobutanal [cytosol] <=> 4-ammoniobutanal [extracellular]

145. 4-ammoniobutanal transport
   4-ammoniobutanal [cytosol] <=> 4-ammoniobutanal [mitochondrion]

146. (4-hydroxyphenyl)acetaldehyde export
   (4-hydroxyphenyl)acetaldehyde [cytosol] <=> (4-hydroxyphenyl)acetaldehyde [extracellular]

147. 5aop_e export
   5-amino-4-oxopentanoate [cytosol] <=> 5-amino-4-oxopentanoate [extracellular]

148. 4-aminobutanoate export
   4-aminobutanoate [extracellular] + H+ [extracellular] <=> 4-aminobutanoate [cytosol] + H+ [cytosol]

149. 4-aminobutanoate transport
   4-aminobutanoate [cytosol] <=> 4-aminobutanoate [mitochondrion]

150. Acetoacetate export
   acetoacetate [cytosol] <=> acetoacetate [extracellular]

151. (R)-Acetoin export
   (R)-acetoin [cytosol] <=> (R)-acetoin [extracellular]

152. Adenosine export
   adenosine [extracellular] + H+ [extracellular] <=> adenosine [cytosol] + H+ [cytosol]

153. D-Galactosyl-(1->3)-1D-myo-inositol export
   alpha-D-galactosyl-(1->3)-1D-myo-inositol [cytosol] <=> alpha-D-galactosyl-(1->3)-1D-myo-inositol [extracellular]

154. agmatinium(2 +) export
   agmatinium(2+) [cytosol] <=> agmatinium(2+) [extracellular]

155. 2-oxoglutarate(2-) export
   2-oxoglutarate [extracellular] + H+ [extracellular] <=> 2-oxoglutarate [cytosol] + H+ [cytosol]

156. 2-oxoglutarate(2-) transport
   2-oxoglutarate [cytosol] <=> 2-oxoglutarate [peroxisome]

157. arbutin export
   arbutin [extracellular] <=> arbutin [cytosol]

158. L-argininium(1+) export
   L-argininium [extracellular] + H+ [extracellular] <=> L-argininium [cytosol] + H+ [cytosol]

159. L-asparagine zwitterion export
   L-asparagine zwitterion [extracellular] + H+ [extracellular] <=> L-asparagine zwitterion [cytosol] + H+ [cytosol]

160. L-aspartate(1-) export
   L-aspartate [extracellular] + 2 H+ [extracellular] <=> L-aspartate [cytosol] + 2 H+ [cytosol]

161. L-glutamate(1-) transport
   L-aspartate [cytosol] + L-glutamate [peroxisome] <=> L-aspartate [peroxisome] + L-glutamate [cytosol]

162. L-glutamate(1-) transport
   L-glutamate [cytosol] <=> L-glutamate [mitochondrion]

163. L-glutamate(1-) export
   L-glutamate [extracellular] + 2 H+ [extracellular] <=> L-glutamate [cytosol] + 2 H+ [cytosol]

164. betaine aldehyde export
   betaine aldehyde [extracellular] <=> betaine aldehyde [cytosol]

165. Galactosylglycerol export
   3-beta-D-galactosyl-sn-glycerol [cytosol] <=> 3-beta-D-galactosyl-sn-glycerol [extracellular]

166. (R.R)-butane-2.3-diol export
   (R,R)-butane-2,3-diol [cytosol] <=> (R,R)-butane-2,3-diol [extracellular]

167. biotin export
   biotinate [extracellular] + H+ [extracellular] <=> biotinate [cytosol] + H+ [cytosol]

168. biotin transport
   biotinate [cytosol] <=> biotinate [mitochondrion]

169. benzoate(1-) export
   benzoate(1-) [extracellular] <=> benzoate(1-) [cytosol]

170. catechol export
   Catechol [extracellular] <=> Catechol [cytosol]

171. chitin export
   Chitin monomer [extracellular] <=> Chitin monomer [cytosol]

172. Cholesterol export
   cholesterol [cytosol] <=> cholesterol [extracellular]

173. Cholesterol transport
   cholesterol [cytosol] <=> cholesterol [endoplasmic reticulum]

174. choline export
   choline [extracellular] <=> choline [cytosol]

175. coenzyme A(4-) transport_1_0_0_0_0_1_0_0_0_0_1_0_0_0_0_1_0_0_0_0_1_0_0_0_0
   coenzyme A(4-) [cytosol] => coenzyme A(4-) [mitochondrion]

176. L-cysteine zwitterion export
   L-cysteine zwitterion [extracellular] + H+ [extracellular] <=> L-cysteine zwitterion [cytosol] + H+ [cytosol]

177. N-dimethylethanolamine export
   N,N-dimethylethanolamine [extracellular] <=> N,N-dimethylethanolamine [cytosol]

178. dTTP(4-) export
   dTTP(4-) [extracellular] <=> dTTP(4-) [cytosol]

179. Epimelibiose export
   epimelibiose [cytosol] <=> epimelibiose [extracellular]

180. Ethanol export
   ethanol [cytosol] <=> ethanol [extracellular]

181. 1-(sn-glycero-3-O-phosphonato)-1D-myo-inositol export_1_1_0_0_0_1_1_0_0_0_1_1_0_0_0_1_1_0_0_0_1_1_0_0_0
   1-(sn-glycero-3-O-phosphonato)-1D-myo-inositol [extracellular] <=> 1-(sn-glycero-3-O-phosphonato)-1D-myo-inositol [cytosol]

182. D-galactopyranose export
   D-galactopyranose [extracellular] <=> D-galactopyranose [cytosol]

183. Glycolaldehyde export
   glycolaldehyde [extracellular] <=> glycolaldehyde [cytosol]

184. L-glutamine zwitterion export
   L-glutamine zwitterion [extracellular] + H+ [extracellular] <=> L-glutamine zwitterion [cytosol] + H+ [cytosol]

185. glycogen export
   Glycogen C6H10O5 [extracellular] <=> Glycogen C6H10O5 [cytosol]

186. glycine zwitterion export
   glycine zwitterion [extracellular] + H+ [extracellular] <=> glycine zwitterion [cytosol] + H+ [cytosol]

187. Guanosine export
   guanosine [extracellular] + H+ [extracellular] <=> guanosine [cytosol] + H+ [cytosol]

188. Oxidized glutathione export
   oxidized glutathione [extracellular] <=> oxidized glutathione [cytosol]

189. Reduced glutathione export
   reduced glutathione [extracellular] <=> reduced glutathione [cytosol]

190. Guanine export
   guanine [extracellular] + H+ [extracellular] <=> guanine [cytosol] + H+ [cytosol]

191. L-histidine zwitterion export
   H+ [extracellular] + L-histidine zwitterion [extracellular] <=> H+ [cytosol] + L-histidine zwitterion [cytosol]

192. 5-hydroxymethylfurfural export
   5-hydroxymethylfurfural [extracellular] <=> 5-hydroxymethylfurfural [cytosol]

193. Hydroquinone export
   H+ [extracellular] + hydroquinone [extracellular] <=> H+ [cytosol] + hydroquinone [cytosol]

194. isobutanol export
   isobutanol [cytosol] <=> isobutanol [extracellular]

195. indol-3-ylacetaldehyde export
   indol-3-ylacetaldehyde [cytosol] <=> indol-3-ylacetaldehyde [extracellular]

196. L-isoleucine zwitterion export
   H+ [extracellular] + L-isoleucine zwitterion [extracellular] <=> H+ [cytosol] + L-isoleucine zwitterion [cytosol]

197. L-isoleucine zwitterion transport_0_0_0_0_0_0_0_0_0_0
   L-isoleucine zwitterion [mitochondrion] <=> L-isoleucine zwitterion [cytosol]

198. Indole-3-acetate export
   H+ [cytosol] + indole-3-acetate [cytosol] <=> H+ [extracellular] + indole-3-acetate [extracellular]

199. myo-Inositol export
   myo-inositol [extracellular] <=> myo-Inositol [cytosol]

200. L-leucine zwitterion export
   H+ [extracellular] + L-leucine zwitterion [extracellular] <=> H+ [cytosol] + L-leucine zwitterion [cytosol]

201. L-leucine zwitterion transport_0_0_0_0_0_0_0_0_0_0
   L-leucine zwitterion [cytosol] <=> L-leucine zwitterion [mitochondrion]

202. (S)-lactate export
   H+ [extracellular] + (S)-lactate [extracellular] <=> H+ [cytosol] + (S)-lactate [cytosol]

203. L-lysinium(1+) export
   H+ [extracellular] + L-lysinium [extracellular] <=> H+ [cytosol] + L-lysinium [cytosol]

204. Maltose export
   H+ [extracellular] + maltose [extracellular] <=> H+ [cytosol] + maltose [cytosol]

205. Melibiitol export
   melibiitol [cytosol] <=> melibiitol [extracellular]

206. N-methylethanolamine export
   N-methylethanolamine [extracellular] <=> N-methylethanolamine [cytosol]

207. methionol export
   methionol [cytosol] <=> methionol [extracellular]

208. L-methionine zwitterion export
   H+ [extracellular] + L-methionine zwitterion [extracellular] <=> H+ [cytosol] + L-methionine zwitterion [cytosol]

209. L-methionine zwitterion transport
   L-methionine zwitterion [cytosol] <=> L-methionine zwitterion [mitochondrion]

210. Malonate semialdehyde(1-) export
   malonate semialdehyde [extracellular] <=> malonate semialdehyde [cytosol]

211. Phenylacetaldehyde export
   phenylacetaldehyde [cytosol] <=> phenylacetaldehyde [extracellular]

212. D-pantetheine 4'-phosphate(2-) transport_1_1_1_0_0_1_1_1_0_0_1_1_1_0_0_1_1_1_0_0_1_1_1_0_0
   D-pantetheine 4'-phosphate(2-) [cytosol] <=> D-pantetheine 4'-phosphate(2-) [mitochondrion]

213. cellobiose transport
   cellobiose [extracellular] <=> cellobiose [cytosol]

214. 2-phenylethanaminium export
   2-phenylethanaminium [extracellular] <=> 2-phenylethanaminium [cytosol]

215. all-trans-pentaprenyl diphosphate(3-) transport
   all-trans-pentaprenyl diphosphate(3-) [cytosol] <=> all-trans-pentaprenyl diphosphate(3-) [mitochondrion]

216. phosphonatoenolpyruvate export_1_1_1_0_0_1_1_1_0_0_1_1_1_0_0_1_1_1_0_0_1_1_1_0_0
   H+ [extracellular] + phosphonatoenolpyruvate [extracellular] <=> H+ [cytosol] + phosphonatoenolpyruvate [cytosol]

217. phenol export
   Phenol [extracellular] <=> Phenol [cytosol]

218. L-phenylalanine zwitterion export
   H+ [extracellular] + L-phenylalanine zwitterion [extracellular] <=> H+ [cytosol] + L-phenylalanine zwitterion [cytosol]

219. keto-phenylpyruvate export
   H+ [extracellular] + keto-phenylpyruvate [extracellular] <=> H+ [cytosol] + keto-phenylpyruvate [cytosol]

220. (R)-pantothenate export
   H+ [extracellular] + (R)-pantothenate [extracellular] <=> H+ [cytosol] + (R)-pantothenate [cytosol]

221. L-proline zwitterion export
   H+ [extracellular] + L-proline zwitterion [extracellular] <=> H+ [cytosol] + L-proline zwitterion [cytosol]

222. L-rhamnono-1.4-lactone export
   L-rhamnono-1,4-lactone [extracellular] <=> L-rhamnono-1,4-lactone [cytosol]

223. L-rhamnonate export
   L-rhamnonate [extracellular] <=> L-rhamnonate [cytosol]

224. riboflavin(1-) export
   H+ [extracellular] + riboflavin(1-) [extracellular] <=> H+ [cytosol] + riboflavin(1-) [cytosol]

225. Salicin export
   salicin [extracellular] <=> salicin [cytosol]

226. L-serine zwitterion export
   H+ [extracellular] + L-serine zwitterion [extracellular] <=> H+ [cytosol] + L-serine zwitterion [cytosol]

227. L-serine zwitterion transport_1_1_1_1_1_1_1_1_1_1_1_1_1_1_1_0_0_0_1_1_0_0_0_1_1
   L-serine zwitterion [cytosol] <=> L-serine zwitterion [mitochondrion]

228. Geranylgeranyl diphosphate export
   geranylgeranyl diphosphate(3-) [cytosol] <=> geranylgeranyl diphosphate(3-) [extracellular]

229. thiamine(1+) export
   thiamine(1+) [extracellular] <=> thiamine(1+) [cytosol]

230. L-threonine zwitterion export
   H+ [extracellular] + L-threonine zwitterion [extracellular] <=> H+ [cytosol] + L-threonine zwitterion [cytosol]

231. L-tryptophan zwitterion export
   H+ [extracellular] + L-tryptophan zwitterion [extracellular] <=> H+ [cytosol] + L-tryptophan zwitterion [cytosol]

232. tyraminium(1+) export
   tyraminium(1+) [cytosol] <=> tyraminium(1+) [extracellular]

233. L-tyrosine zwitterion export
   H+ [extracellular] + L-tyrosine zwitterion [extracellular] <=> H+ [cytosol] + L-tyrosine zwitterion [cytosol]

234. UMP(2-) export
   H+ [extracellular] + UMP(2-) [extracellular] <=> H+ [cytosol] + UMP(2-) [cytosol]

235. urate export
   Urate C5H4N4O3 [cytosol] <=> Urate C5H4N4O3 [extracellular]

236. urea export
   Urea [extracellular] <=> Urea [cytosol]

237. L-valine zwitterion export
   L-valine zwitterion [extracellular] <=> L-valine zwitterion [cytosol]

238. L-valine zwitterion transport_0_0_0_0_0_0_0_0_0_0_0_0_0_0_0
   L-valine zwitterion [cytosol] <=> L-valine zwitterion [mitochondrion]

239. vanillate export
   vanillate [extracellular] <=> vanillate [cytosol]

240. vanillate transport
   vanillate [cytosol] <=> vanillate [mitochondrion]

241. 9H-xanthine export_1_1_0_0_0_1_1_0_0_0_1_1_0_0_0_1_1_0_0_0_1_1_0_0_0
   H+ [extracellular] + 9H-xanthine [extracellular] <=> H+ [cytosol] + 9H-xanthine [cytosol]

242. GMP(2-) export
   GMP(2-) [cytosol] => GMP(2-) [extracellular]

243. alpha-D-glucose 1-phosphate(2-) export
   alpha-D-glucose 1-phosphate(2-) [cytosol] => alpha-D-glucose 1-phosphate(2-) [extracellular]

244. veratryl alcohol export_0_0_1_0_0_0_0_1_0_0_0_0_1_0_0_0_0_1_0_0_0_0_1_0_0
   veratryl alcohol [cytosol] <=> veratryl alcohol [extracellular]

245. furfuryl alcohol export_0_0_1_1_1_0_0_1_1_1_0_0_1_1_1_0_0_1_1_1_0_0_1_1_1
   furfuryl alcohol [cytosol] <=> furfuryl alcohol [extracellular]

246. furfural export_0_0_1_1_1_0_0_1_1_1_0_0_1_1_1_0_0_1_1_1_0_0_1_1_1
   furfural [cytosol] <=> furfural [extracellular]

247. veratric acid export_0_0_1_0_0_0_0_1_0_0_0_0_1_0_0_0_0_1_0_0_0_0_1_0_0
   veratric acid [cytosol] <=> veratric acid [extracellular]

248. nitrite export_0_0_0_1_1_0_0_0_1_1_0_0_0_1_1_0_0_0_1_1_0_0_0_1_1
   nitrite [extracellular] <=> nitrite [cytosol]

249. Uracil export_0_0_0_1_1_0_0_0_1_1_0_0_0_1_1_0_0_0_1_1_0_0_0_1_1
   H+ [extracellular] + Uracil [extracellular] <=> H+ [cytosol] + uracil [cytosol]

250. D-Ribose export_0_0_0_1_1_0_0_0_1_1_0_0_0_1_1_0_0_0_1_1_0_0_0_1_1
   D-ribose [extracellular] <=> D-ribose [cytosol]

251. (2-hydroxyphenyl)acetate export_0_0_0_1_1_0_0_0_1_1_0_0_0_1_1_0_0_0_1_1_0_0_0_1_1
   (2-hydroxyphenyl)acetate [cytosol] + H+ [cytosol] <=> (2-hydroxyphenyl)acetate [extracellular] + H+ [extracellular]

252. 4-ethylphenol export_0_0_0_1_1_0_0_0_1_1_0_0_0_1_1_0_0_0_1_1_0_0_0_1_1
   4-ethylphenol [extracellular] <=> 4-ethylphenol [cytosol]

253. benzyl alcohol export_0_0_0_1_1_0_0_0_1_1_0_0_0_1_1_0_0_0_1_1_0_0_0_1_1
   benzyl alcohol [extracellular] <=> benzyl alcohol [cytosol]

254. 4-(1-hydroxyethyl)phenol export_0_0_0_1_1_0_0_0_1_1_0_0_0_1_1_0_0_0_1_1_0_0_0_1_1
   4-(1-hydroxyethyl)phenol [extracellular] <=> 4-(1-hydroxyethyl)phenol [cytosol]

255. Homogentisate export_0_0_0_1_1_0_0_0_1_1_0_0_0_1_1_0_0_0_1_1_0_0_0_1_1
   homogentisate [cytosol] <=> homogentisate [extracellular]

256. D-Mannose Inositol Phosphate export_0_0_0_1_1_0_0_0_1_1_0_0_0_1_1_0_0_0_1_1_0_0_0_1_1
   D-mannose inositol phosphate 1 [cytosol] <=> D-mannose inositol phosphate 1 [extracellular]

257. nitrate export_0_0_0_1_1_0_0_0_1_1_0_0_0_1_1_0_0_0_1_1_0_0_0_1_1
   nitrate [extracellular] <=> nitrate [cytosol]

258. toluene export_0_0_0_1_1_0_0_0_1_1_0_0_0_1_1_0_0_0_1_1_0_0_0_1_1
   toluene [extracellular] <=> toluene [cytosol]

259. folate export_0_0_0_1_1_0_0_0_1_1_0_0_0_1_1_0_0_0_1_1_0_0_0_1_1
   folate(2-) [cytosol] <=> folate(2-) [extracellular]

260. 4-Hydroxybenzoate transport_0_0_0_0_0_0_0_0_0_0
   4-hydroxybenzoate [cytosol] <=> 4-hydroxybenzoate [mitochondrion]

261. 3-Methyl-2-oxobutanoate transport_0_0_0_0_0_0_0_0_0_0_0_0_0_0_0
   3-methyl-2-oxobutanoate [mitochondrion] => 3-methyl-2-oxobutanoate [cytosol]

262. ATP:ADP phosphotransferase (2.7.4.6)
   ADP(3-) [cytosol] + ATP(4-) [mitochondrion] + H+ [mitochondrion] => ADP(3-) [mitochondrion] + ATP(4-) [cytosol] + H+ [mitochondrion]

263. ATP maintenance (3.6.1.5|3.6.3.6), EC 3.6.3.17
   ATP(4-) [cytosol] + H2O [cytosol] => ADP(3-) [cytosol] + H+ [extracellular] + phosphate [cytosol]

264. D-Mannitol export
   H+ [extracellular] + D-mannitol [extracellular] <=> H+ [cytosol] + D-mannitol [cytosol]

265. D-Mannitol export
   D-mannitol [cytosol] <=> D-mannitol [extracellular]

Genes: KIA75554.1, KIA75820.1

Subsystem: Transport